EMBL GEMs Sebaldella termitidis ATCC 33386: Arginine and proline metabolism
Organism: Sebaldella termitidis ATCC 33386
17 reactions and 17 genes.
The model file names no subsystems; reactions are grouped by the subsystem or pathway that their identifiers have in BiGG, VMH, KEGG or MetaCyc, so a group may be only a fragment of its pathway.

reaction | equation | compartment | EC | gene rule | PMID
4-aminobutyrate transaminase | 4-Aminobutanoate + 2-Oxoglutarate -> L-Glutamate + Succinic semialdehyde | cytosol | 2.6.1.19 | WP_012862841.1 | -
N-acetylglutamate synthase | Acetyl-CoA + L-Glutamate -> N-Acetyl-L-glutamate + CoA + H+ | cytosol | 2.3.1.1 | WP_012861356.1 | -
Acetylglutamate kinase | N-Acetyl-L-glutamate + ATP -> N-Acetyl-L-glutamyl 5-phosphate + ADP | cytosol | 2.7.2.8 | WP_012861357.1 | -
N-acetyl-g-glutamyl-phosphate reductase | N-Acetyl-L-glutamate 5-semialdehyde + NADP+ + Phosphate <-> N-Acetyl-L-glutamyl 5-phosphate + H+ + NADPH | cytosol | 1.2.1.38 | WP_012861354.1 | -
Acetylornithine transaminase | N2-Acetyl-L-ornithine + 2-Oxoglutarate <-> N-Acetyl-L-glutamate 5-semialdehyde + L-Glutamate | cytosol | 2.6.1.11 | WP_012861358.1 or WP_012862841.1 | -
Glutamate 5-kinase | ATP + L-Glutamate -> ADP + L-Glutamate 5-phosphate | cytosol | 2.7.2.11 | WP_012862243.1 or WP_012862458.1 | -
Glutamate-5-semialdehyde dehydrogenase | L-Glutamate 5-phosphate + H+ + NADPH -> L-Glutamate 5-semialdehyde + NADP+ + Phosphate | cytosol | 1.2.1.41 | WP_012862242.1 | -
L-glutamate 5-semialdehyde dehydratase (spontaneous) | L-Glutamate 5-semialdehyde -> 1-Pyrroline-5-carboxylate + H+ + H2O | cytosol | - | none (spontaneous) | -
Pyrroline-5-carboxylate reductase | 1-Pyrroline-5-carboxylate + 2 H+ + NADPH -> NADP+ + L-Proline | cytosol | 1.5.1.2 | WP_012862226.1 | -
Pyrroline-5-carboxylate reductase(nadh) | 1-Pyrroline-5-carboxylate + 2 H+ + NADH -> NAD+ + L-Proline | cytosol | 1.5.99.8 | WP_012862226.1 | -
Succinate-semialdehyde dehydrogenase (NAD) | H2O + NAD+ + Succinic semialdehyde -> 2 H+ + NADH + Succinate | cytosol | 1.2.1.24 | WP_012860562.1 | -
Succinate-semialdehyde dehydrogenase (NADP) | H2O + NADP+ + Succinic semialdehyde -> 2 H+ + NADPH + Succinate | cytosol | 1.2.1.79 | WP_012860562.1 | -
Carbamoyl-phosphate synthase (glutamine-hydrolysing) | 2 ATP + L-Glutamine + H2O + Bicarbonate -> 2 ADP + Carbamoyl phosphate + L-Glutamate + 2 H+ + Phosphate | cytosol | 6.3.5.5 | WP_012862108.1 and WP_012862109.1 | -
Ornithine carbamoyltransferase | Carbamoyl phosphate + Ornithine <-> L-Citrulline + H+ + Phosphate | cytosol | 2.1.3.3 | WP_012862868.1 or WP_041309916.1 | -
Argininosuccinate synthase | L-Aspartate + ATP + L-Citrulline -> AMP + N(omega)-(L-Arginino)succinate + H+ + Diphosphate | cytosol | 6.3.4.5 | WP_012860205.1 or WP_012861718.1 | -
Argininosuccinate lyase | N(omega)-(L-Arginino)succinate <-> L-Arginine + Fumarate | cytosol | 4.3.2.1 | WP_012861717.1 | -
Ornithine transaminase | 2-Oxoglutarate + Ornithine -> L-Glutamate + L-Glutamate 5-semialdehyde | cytosol | 2.6.1.13 | WP_012861358.1 or WP_012862841.1 | -